UDP-N-acetyl-alpha-D-glucosamine biosynthesis in Paraburkholderia ribeironis

Class: Nucleotide-sugar biosynthesis. Proteins placed by automatic annotation (unreviewed entries).

Sub-pathway: UDP-N-acetyl-alpha-D-glucosamine from N-acetyl-alpha-D-glucosamine 1-phosphate
Step 1 of 1: UDP-N-acetylglucosamine diphosphorylase (EC 2.7.7.23); glucosamine-1-phosphate N-acetyltransferase (EC 2.3.1.157). Genes: glmU (BN2475_580002, A0A1N7SE22)
  N-acetyl-alpha-D-glucosamine 1-phosphate + UTP + H(+) = UDP-N-acetyl-alpha-D-glucosamine + diphosphate [RHEA:13509]
  alpha-D-glucosamine 1-phosphate + acetyl-CoA = N-acetyl-alpha-D-glucosamine 1-phosphate + CoA + H(+) [RHEA:13725]
